Virion - Hepatitis viruses - Histoplasma mississippiense
KEGG pathway aje03272
Organism: Histoplasma mississippiense (Eukaryotes > Fungi > Ascomycetes > Eurotiomycetes)
Derived from the reference map by orthology, which does not show that the pathway is active here.
Class: Genetic Information Processing > Information processing in viruses

[Genes]
HCAG_08972: hypothetical protein [K12200]
HCAG_07627: hypothetical protein [K12197]
HCAG_05491: hypothetical protein [K12194]
HCAG_06510: hypothetical protein [K15053]
HCAG_05411: vacuolar protein sorting-associated protein VPS4 [K12196]
HCAG_01151: hypothetical protein [K12183]
